Pathway: Mannose type O-glycan biosynthesis - Corynebacterium auriscanis
KEGG pathway caus00515
Organism: Corynebacterium auriscanis (Prokaryotes > Bacteria > Actinomycetota > Corynebacterium)
Projected from a reference pathway through KEGG orthologs, so not all of it need apply to this organism.
Only part of this genome's gene assignments is listed here.
Class: Metabolism > Glycan biosynthesis and metabolism

Reactions:
- Dolichyl phosphate D-mannose + [Protein]-L-serine => (Man)1 (Ser/Thr)1. Dolichyl phosphate D-mannose + [Protein]-L-serine <=> Dolichyl phosphate + G13027 (R07620, EC 2.4.1.109). Catalysed by dolichyl-phosphate-mannose-protein mannosyltransferase: pmt (CAURIC_08465).
